Organism: Kineobactrum salinum. Proteins placed by automatic annotation (unreviewed entries).

Member: anhydro-N-acetylmuramic acid kinase (EC 2.7.1.170). Genes: anmK (G3T16_11880, A0A6C0U8W5)
  1,6-anhydro-N-acetyl-beta-muramate + ATP + H2O = N-acetyl-D-muramate 6-phosphate + ADP + H(+) [RHEA:24952]
Member: UDP-N-acetylmuramate L-alanyl-gamma-D-glutamyl-meso-2,6-diaminoheptanedioate ligase (EC 6.3.2.45). Genes: mpl (G3T16_05110, A0A6C0TYH8)
  UDP-N-acetyl-alpha-D-muramate + L-alanyl-gamma-D-glutamyl-meso-2,6-diaminopimelate + ATP = UDP-N-acetyl-alpha-D-muramoyl-L-alanyl-gamma-D-glutamyl-meso-2,6-diaminopimelate + ADP + phosphate + H(+) [RHEA:29563]

Pathway: peptidoglycan recycling (cell wall biogenesis) in Kineobactrum salinum.
